Pantothenate and CoA biosynthesis in Vulcanisaeta moutnovskia 768-28
Subsystem of KBase model GCF_000190315.1, a genome-scale metabolic model of Vulcanisaeta moutnovskia 768-28. It holds 11 reactions and 6 genes.
The model file names no subsystems; reactions are grouped by the subsystem or pathway that their identifiers have in BiGG, VMH, KEGG or MetaCyc, so a group may be only a fragment of its pathway.

1. ATP:pantothenate 4'-phosphotransferase (rxn12510_c0), EC 2.7.1.33
   ATP + PAN <=> ADP + H+ + 4-phosphopantothenate  (cytosol)
   Genes: VMUT_RS09975

2. (R)-4'-Phosphopantothenate:L-cysteine ligase (rxn09177_c0), EC 6.3.2.5
   CTP + L-Cysteine + 4-phosphopantothenate => PPi + CMP + 2 H+ + (R)-4'-Phosphopantothenoyl-L-cysteine  (cytosol)
   Genes: coaBC

3. N-[(R)-4'-Phosphopantothenoyl]-L-cysteine carboxy-lyase (rxn02341_c0), EC 4.1.1.36
   H+ + (R)-4'-Phosphopantothenoyl-L-cysteine => CO2 + Phosphopantetheine  (cytosol)
   Genes: coaBC

4. ATP:pantetheine-4'-phosphate adenylyltransferase (rxn02175_c0), EC 2.7.7.3
   ATP + Phosphopantetheine <=> PPi + Dephospho-CoA  (cytosol)
   Genes: VMUT_RS00640

5. ATP:dephospho-CoA 3'-phosphotransferase (rxn00100_c0), EC 2.7.1.24
   ATP + Dephospho-CoA => ADP + CoA + H+  (cytosol)
   Genes: VMUT_RS06855

6. (R)-4'-Phosphopantothenate:L-cysteine ligase (rxn12512_c0), EC 6.3.2.5, 6.3.2.51
   ATP + L-Cysteine + 4-phosphopantothenate => PPi + AMP + 2 H+ + (R)-4'-Phosphopantothenoyl-L-cysteine  (cytosol)
   Genes: coaBC

7. (R)-Pantoate:NADP+ 2-oxidoreductase (rxn01790_c0), EC 1.1.1.169
   NADP + Pantoate <=> NADPH + H+ + 2-Dehydropantoate  (cytosol)
   Genes: ilvC and ilvC

8. 2,3-Dihydroxy-3-methylbutanoate:NADP+ oxidoreductase (isomerizing) (rxn02186_c0), EC 1.1.1.86
   NADPH + H+ + ALCTT <=> NADP + 2,3-Dihydroxy-isovalerate  (cytosol)
   Genes: ilvC and ilvC

9. 2,3-Dihydroxy-3-methylbutanoate hydro-lyase (rxn00898_c0), EC 4.2.1.9
   2,3-Dihydroxy-isovalerate => H2O + 3-Methyl-2-oxobutanoate  (cytosol)
   Genes: ilvD and ilvD

10. 5,10-Methylenetetrahydrofolate:3-methyl-2-oxobutanoate hydroxymethyltransferase (rxn00912_c0), EC 2.1.2.11
   H2O + 3-Methyl-2-oxobutanoate + 5-10-Methylenetetrahydrofolate => Tetrahydrofolate + 2-Dehydropantoate  (cytosol)

11. CoA:apo-[acyl-carrier-protein] pantetheinephosphotransferase (rxn06023_c0), EC 2.7.8.-, 2.7.8.7
   CoA + apo-ACP => Adenosine 3-5-bisphosphate + ACP  (cytosol)